# Carbon fixation pathways in prokaryotes - Prescottella equi
KEGG pathway req00720
Organism: Prescottella equi (Prokaryotes > Bacteria > Actinomycetota > Prescottella)
Derived from the reference map by orthology, which does not show that the pathway is active here.
Class: Metabolism > Energy metabolism

Carbon fixation is an important pathway for autotrophs living in various environments. Plants and cyanobacteria fix CO2 as organic compounds using solar energy mainly by the reductive pentose phosphate cycle (also called Calvin cycle, Calvin-Benson cycle, or Calvin-Benson-Bassham cycle). There are, at least, five additional carbon fixation pathways known to exist in autotrophic bacteria and archaea, which differ in reducing compounds, energy source, and oxygen sensitivity of enzymes. (i) The reductive citric acid cycle (Arnon-Buchanan cycle) is found in microaerophiles and anaerobes, such as green sulfur bacteria. In one complete turn of this cycle, four molecules of CO2 are fixed by the enzymes that are sensitive to oxygen, resulting in the production of one molecule of oxaloacetate, which is itself an intermediate of the cycle. (ii) The reductive acetyl-CoA pathway (Wood-Ljungdahl pathway) is found in strictly anaerobic bacteria and archaea (Proteobacteria, Planctomycetes, Spirochaetes, and Euryarchaeota), some of which are methane-forming. A bifunctional enzyme, carbon monoxide dehydrogenase/acetyl-CoA synthase, catalyzes the reactions from CO2 to CO and from CO2 to a methyl group, and then to generate acetyl-CoA. (iii) The 3-hydroxypropionate bicycle is found in some green non-sulphur bacteria of the family Chloroflexaceae. In one complete turn of this bicycle, three molecules of bicarbonate are converted into one molecule of pyruvate. In addition, this bicycle provides the secondary benefit of useful intermediates for biosynthesis: acetyl-CoA, glyoxylate, and succinyl-CoA. (iv) The hydroxypropionate-hydroxybutyrate cycle is found in aerobic Crenarchaeota, Acidianus, Metallosphaera, and Sulfolobales. Some of the intermediates and the carboxylation reactions are the same as in the 3-hydroxypropionate bicycle. One complete turn of this cycle generates two molecules of acetyl-CoA, one of which is reutilized in the the cycle and the other is removed for cell material biosynthesis. (v) The dicarboxylate-hydroxybutyrate cycle was named after its intermediates: succinate (a kind of dicarboxylate) and hydroxybutyrate. This cycle has been found only in Ignicoccus hospitals, a strictly anaerobic hyperthermophilic archaea. Recent genome study suggests that this cycle may exist in Desulfurococcales (to which Ignicoccus belongs) and Thermoproteales (a taxon close to the origin of archaea). The first half of the cycle, from acetyl-CoA to succinate-CoA, corresponds to the reductive citric acid cycle and the latter half of the cycle, from succinate-CoA to two molecules of acetyl-CoA, corresponds to the hydroxypropionate-hydroxybutyrate cycle.

## Phosphate acetyltransferase-acetate kinase pathway, acetyl-CoA => acetate (module M00579, complete in this genome)
(1) Acetyl-CoA <=> Acetyl phosphate. Acetyl-CoA + Orthophosphate <=> CoA + Acetyl phosphate (R00230, EC 2.3.1.8). Catalysed by phosphate acetyltransferase: REQ_39190.
(2) Acetyl phosphate <=> Acetate. ATP + Acetate <=> ADP + Acetyl phosphate (R00315, EC 2.7.2.1). Catalysed by acetate kinase: ackA (REQ_39180).

## Reductive citrate cycle (Arnon-Buchanan cycle) (module M00173, partly present)
(1) Acetyl-CoA => Pyruvate. Reaction R01196 or R10866. No gene is listed for this step.
(2) Pyruvate => Phosphoenolpyruvate. ATP + Pyruvate + H2O <=> AMP + Phosphoenolpyruvate + Orthophosphate (R00199, EC 2.7.9.2). Catalysed by pyruvate, water dikinase: ppsA (REQ_15250).
(3) Phosphoenolpyruvate => Oxaloacetate. Orthophosphate + Oxaloacetate <=> H2O + Phosphoenolpyruvate + CO2 (R00345, EC 4.1.1.31). Catalysed by phosphoenolpyruvate carboxylase: ppc (REQ_22080).
  Alternative to steps 2-3: Pyruvate => Oxaloacetate. ATP + Pyruvate + HCO3- <=> ADP + Orthophosphate + Oxaloacetate (R00344, EC 6.4.1.1). Catalysed by pyruvate carboxylase: pca (REQ_31170).
(4) Oxaloacetate => (S)-Malate. (S)-Malate + NAD+ <=> Oxaloacetate + NADH + H+ (R00342, EC 1.1.1.37). Catalysed by malate dehydrogenase: REQ_21010.
(5) (S)-Malate <=> Fumarate. (S)-Malate <=> Fumarate + H2O (R01082, EC 4.2.1.2). Catalysed by fumarate hydratase, class I: REQ_13540; fumarate hydratase, class II: REQ_13110.
(6) Fumarate <=> Succinate. Quinone + Succinate <=> Hydroquinone + Fumarate (R02164, EC 1.3.5.1). Catalysed by succinate dehydrogenase flavoprotein subunit: sdhA1 (REQ_27170), sdhA2 (REQ_34330); succinate dehydrogenase iron-sulfur subunit: sdhB1 (REQ_27160), sdhB2 (REQ_34340); succinate dehydrogenase cytochrome b subunit: sdhC (REQ_34310); succinate dehydrogenase membrane anchor subunit: sdhD2 (REQ_34320).
(7) Succinate => Succinyl-CoA. ATP + Succinate + CoA <=> ADP + Orthophosphate + Succinyl-CoA (R00405, EC 6.2.1.5). Catalysed by succinyl-CoA synthetase alpha subunit: sucD (REQ_11350); succinyl-CoA synthetase beta subunit: sucC (REQ_11340).
(8) Succinyl-CoA => 2-Oxoglutarate. Reaction R01197. No gene is listed for this step.
(9) 2-Oxoglutarate => Isocitrate. Isocitrate + NADP+ <=> 2-Oxoglutarate + CO2 + NADPH + H+ (R00267, EC 1.1.1.42). Catalysed by isocitrate dehydrogenase: REQ_34420.
(10) Isocitrate => cis-Aconitate. Isocitrate <=> cis-Aconitate + H2O (R01900, EC 4.2.1.3). Catalysed by aconitate hydratase A / 2-methylisocitrate dehydratase: REQ_22430.
(11) cis-Aconitate => Citrate. Citrate <=> cis-Aconitate + H2O (R01325, EC 4.2.1.3). Catalysed by aconitate hydratase A / 2-methylisocitrate dehydratase: REQ_22430.
(12) Citrate => (3S)-Citryl-CoA. Reaction R01322. No gene is listed for this step.
(13) (3S)-Citryl-CoA => Oxaloacetate + Acetyl-CoA. Reaction R00354. No gene is listed for this step.

## Further reactions
  Acetyl-CoA => Malonyl-CoA. ATP + Acetyl-CoA + HCO3- <=> ADP + Orthophosphate + Malonyl-CoA (R00742, EC 6.4.1.2). Catalysed by acetyl-CoA carboxylase biotin carboxyl carrier protein: REQ_33130.
  (S)-Methylmalonyl-CoA => (R)-Methylmalonyl-CoA. (R)-Methylmalonyl-CoA <=> (S)-Methylmalonyl-CoA (R02765, EC 5.1.99.1). Catalysed by methylmalonyl-CoA/ethylmalonyl-CoA epimerase: REQ_17690.
  (R)-Methylmalonyl-CoA <=> Succinyl-CoA (R00833, EC 5.4.99.2). Catalysed by methylmalonyl-CoA mutase: mutA (REQ_22660), mutB (REQ_22670).
  Acetoacetyl-CoA => Acetyl-CoA. 2 Acetyl-CoA <=> CoA + Acetoacetyl-CoA (R00238, EC 2.3.1.9). Catalysed by acetyl-CoA C-acetyltransferase: REQ_03770, REQ_07270, REQ_12790, REQ_17700, REQ_21310, REQ_33610, REQ_41010, REQ_43150.
  10-Formyltetrahydrofolate => 5,10-Methenyltetrahydrofolate. 5,10-Methenyltetrahydrofolate + H2O <=> 10-Formyltetrahydrofolate + H+ (R01655, EC 3.5.4.9). Catalysed by methylenetetrahydrofolate dehydrogenase (NADP+) / methenyltetrahydrofolate cyclohydrolase: REQ_34460.
  5,10-Methenyltetrahydrofolate => 5,10-Methylenetetrahydrofolate. 5,10-Methylenetetrahydrofolate + NADP+ <=> 5,10-Methenyltetrahydrofolate + NADPH (R01220, EC 1.5.1.5). Catalysed by methylenetetrahydrofolate dehydrogenase (NADP+) / methenyltetrahydrofolate cyclohydrolase: REQ_34460.
  5,10-Methylenetetrahydrofolate => 5-Methyltetrahydrofolate. 5-Methyltetrahydrofolate + NAD+ <=> 5,10-Methylenetetrahydrofolate + NADH + H+ (R07168, EC 1.5.1.54). Catalysed by methylenetetrahydrofolate reductase (NADH): REQ_27970.
  Acetate => Acetyl-CoA. ATP + Acetate + CoA <=> AMP + Diphosphate + Acetyl-CoA (R00235, EC 6.2.1.1). Catalysed by acetyl-CoA synthetase: REQ_05280, REQ_18470.

## Modules complete in this genome
  Phosphate acetyltransferase-acetate kinase pathway, acetyl-CoA => acetate (M00579)
